[NiFe] hydrogenase maturation in Solimonas aquatica

Class: Protein modification. Proteins placed by automatic annotation (unreviewed entries).

Member. Genes: SAMN04488038_10446 (A0A1H9DHY3)
  C-terminal L-cysteinyl-[HypE protein] + carbamoyl phosphate + ATP + H2O = C-terminal S-carboxamide-L-cysteinyl-[HypE protein] + AMP + phosphate + diphosphate + H(+) [RHEA:55636]
